One subsystem of 16bestgem Saccharina japonica, a genome-scale metabolic model of Saccharina japonica: 6 reactions and 76 genes.

1. stearoyl-glycerol-3-phosphate O-acyltransferase
   an acyl-CoA + sn-glycerol 3-phosphate -> a 2-lysophosphatidate + CoA  (cytosol)
   Genes: (SJ18504) or (SJ16628) or (SJ08174) or (SJ07135) or (SJ11668) or (SJ21491 and SJ07134 and SJ07135) or (SJ05321 and SJ06627 and SJ01316 and SJ05764 and SJ10003 and SJ11852 and SJ14565) or (SJ21491 and SJ07135) or (SJ20932) or (SJ16628 and SJ00065) or (SJ01043) or (SJ07134) or (SJ00065)

2. 1-acylglycerol-3-phosphate O-acyltransferase
   an acyl-CoA + a 2-lysophosphatidate -> a phosphatidate + CoA  (cytosol)
   Genes: (SJ13939) or (SJ20566) or (SJ15136) or (SJ13501) or (SJ18009) or (SJ09888) or (SJ14085) or (SJ08831) or (SJ10647) or (SJ05221) or (SJ13643) or (SJ01858) or (SJ13801) or (SJ20566 and SJ20565) or (SJ01858 and SJ01857) or (SJ14086 and SJ14085) or (SJ15605 and SJ02886) or (SJ09888 and SJ18009) or (SJ14086) or (SJ21049) or (SJ22477) or (SJ17364) or (SJ01857)

3. 3-sn-phosphatidate phosphohydrolase
   a phosphatidate + H2O -> a 1,2-diacyl-sn-glycerol + phosphate  (cytosol)
   Genes: (SJ21676) or (SJ13957) or (SJ07066) or (SJ13957 and SJ21389) or (SJ21389) or (SJ07985) or (SJ13718) or (SJ07985 and SJ07984) or (SJ07984)

4. 1,2-diacylglycerol acyltransferase
   an acyl-CoA + a 1,2-diacyl-sn-glycerol -> a triacyl-sn-glycerol + CoA  (cytosol)
   Genes: (SJ02128 and SJ02129) or (SJ06093 and SJ04746 and SJ04747 and SJ06091) or (SJ06093 and SJ04747 and SJ06091) or (SJ03298) or (SJ05661) or (SJ04747) or (SJ06093 and SJ06091) or (SJ12530) or (SJ04746) or (SJ05842 and SJ21602) or (SJ21726) or (SJ08428) or (SJ18627) or (SJ06491) or (SJ05717) or (SJ12177) or (SJ07710) or (SJ01916)

5. diacylglycerol kinase (CTP dependent)
   CTP + a 1,2-diacyl-sn-glycerol -> CDP + a phosphatidate + H+  (cytosol)
   Genes: (SJ12148) or (SJ12057)

6. RXN-1641
   a phosphatidylcholine + a 1,2-diacyl-sn-glycerol -> a triacyl-sn-glycerol + a 2-lysophosphatidylcholine  (cytosol)
   Genes: (SJ08321 and SJ02480 and SJ15833 and SJ01898 and SJ22214 and SJ01897 and SJ15835 and SJ22215) or (SJ05584) or (SJ07456)

Subsystem: diacylglycerol and triacylglycerol biosynthesis